One subsystem of KBase model GCF_001188915.1, a genome-scale metabolic model of Staphylococcus schleiferi: 12 reactions and 14 genes.
The model file names no subsystems; reactions are grouped by the subsystem or pathway that their identifiers have in BiGG, VMH, KEGG or MetaCyc, so a group may be only a fragment of its pathway.

1. (S)-1-pyrroline-5-carboxylate:NAD+ oxidoreductase, EC 1.5.1.12
   2 H2O + NAD + 1-Pyrroline-5-carboxylate ⇌ NADH + L-Glutamate + H+  (cytosol)
   Genes: RN70_RS09465
   KEGG R00707

2. L-glutamine:D-fructose-6-phosphate isomerase (deaminating), EC 2.6.1.16
   L-Glutamine + D-fructose-6-phosphate ⇌ L-Glutamate + D-Glucosamine phosphate  (cytosol)
   Genes: RN70_RS03660
   KEGG R00768

3. L-Glutamate:NAD+ oxidoreductase (deaminating), EC 1.4.1.2, 1.4.1.3, 1.4.1.4
   H2O + NAD + L-Glutamate ⇌ NADH + NH3 + 2-Oxoglutarate + H+  (cytosol)
   Genes: RN70_RS09455
   KEGG R00243

4. L-Aspartate:2-oxoglutarate aminotransferase, EC 2.6.1.1
   2-Oxoglutarate + L-Aspartate ⇌ L-Glutamate + Oxaloacetate  (cytosol)
   Genes: RN70_RS01305 and RN70_RS04280
   KEGG R00355

5. L-Glutamate:ammonia ligase (ADP-forming), EC 6.3.1.2
   ATP + NH3 + L-Glutamate → ADP + Phosphate + L-Glutamine + H+  (cytosol)
   Genes: RN70_RS07685
   KEGG R00253

6. L-Glutamate:NADP+ oxidoreductase (transaminating), EC 1.4.1.13
   NADP + 2 L-Glutamate ⇌ NADPH + 2-Oxoglutarate + L-Glutamine + H+  (cytosol)
   Genes: RN70_RS11745 and RN70_RS11740
   KEGG R00114

7. L-glutamate 1-carboxy-lyase (4-aminobutanoate-forming), EC 4.1.1.15
   L-Glutamate + H+ → CO2 + GABA  (cytosol)
   KEGG R00261

8. L-Alanine:NAD+ oxidoreductase (deaminating), EC 1.4.1.1
   H2O + NAD + L-Alanine ⇌ NADH + NH3 + Pyruvate + H+  (cytosol)
   Genes: RN70_RS05485 and RN70_RS01180
   KEGG R00396

9. L-Asparagine amidohydrolase, EC 3.5.1.1, 3.5.1.38
   H2O + L-Asparagine ⇌ NH3 + L-Aspartate  (cytosol)
   Genes: RN70_RS06535
   KEGG R00485

10. L-Aspartic acid:oxygen oxidoreductase (deaminating), EC 1.4.3.16, 1.4.3.2
   H2O + O2 + L-Aspartate → NH3 + H2O2 + Oxaloacetate  (cytosol)
   Genes: RN70_RS01065
   KEGG R00357

11. L-Citrulline:L-aspartate ligase (AMP-forming), EC 6.3.4.5
   ATP + L-Aspartate + Citrulline ⇌ PPi + AMP + 2 H+ + L-Argininosuccinate  (cytosol)
   Genes: RN70_RS09440
   KEGG R01954

12. 2-(Nomega-L-arginino)succinate arginine-lyase (fumarate-forming), EC 4.3.2.1
   L-Argininosuccinate ⇌ L-Arginine + Fumarate  (cytosol)
   Genes: RN70_RS09445
   KEGG R01086

Subsystem: Alanine, aspartate and glutamate metabolism